L-proline biosynthesis in Mesoplasma coleopterae

Class: Amino-acid biosynthesis. Proteins placed by automatic annotation (unreviewed entries).

Sub-pathway: L-proline from L-glutamate 5-semialdehyde
Step 1 of 1: pyrroline-5-carboxylate reductase (EC 1.5.1.2). Genes: proC (MCOLE_v1c00560, A0A2K8P1D8)
  L-proline + NAD(+) = (S)-1-pyrroline-5-carboxylate + NADH + 2 H(+) [RHEA:14105]
  L-proline + NADP(+) = (S)-1-pyrroline-5-carboxylate + NADPH + 2 H(+) [RHEA:14109]
